S-adenosyl-L-methionine biosynthesis in Donghicola eburneus

Class: Amino-acid biosynthesis. Proteins placed by automatic annotation (unreviewed entries).

Sub-pathway: S-adenosyl-L-methionine from L-methionine
Step 1 of 1: methionine adenosyltransferase (EC 2.5.1.6). Genes: metK (KARMA_1197, A0A1M4MWT2)
  L-methionine + ATP + H2O = S-adenosyl-L-methionine + phosphate + diphosphate [RHEA:21080]
